Ribosome 50S subunit in Luteibacter rhizovicinus DSM 16549 LJ96

Genome GCF_001887595.1 (Gammaproteobacteria); 33 of 33 orthologous groups present.

- RplA, Ribosomal protein L1 (COG0081): BJI69_RS12085 (WP_046969515.1, 235 aa)
- RplB, Ribosomal protein L2 (COG0090): BJI69_RS12150 (WP_046967253.1, 273 aa)
- RplC, Ribosomal protein L3 (COG0087): BJI69_RS12135 (WP_046967256.1, 213 aa)
- RplD, Ribosomal protein L4 (COG0088): BJI69_RS12140 (WP_046967255.1, 200 aa)
- RplE, Ribosomal protein L5 (COG0094): BJI69_RS12195 (WP_046967245.1, 179 aa)
- RplF, Ribosomal protein L6P/L9E (COG0097): BJI69_RS12210 (WP_046967242.1, 175 aa)
- RplI, Ribosomal protein L9 (COG0359): BJI69_RS00845 (WP_046981371.1, 148 aa)
- RplJ, Ribosomal protein L10 (COG0244): BJI69_RS12090 (WP_046969516.1, 176 aa)
- RplK, Ribosomal protein L11 (COG0080): BJI69_RS12080 (WP_046969514.1, 142 aa)
- RplL, Ribosomal protein L7/L12 (COG0222): BJI69_RS12095 (WP_046969517.1, 122 aa)
- RplM, Ribosomal protein L13 (COG0102): BJI69_RS04835 (WP_046966859.1, 142 aa)
- RplN, Ribosomal protein L14 (COG0093): BJI69_RS12185 (WP_046967247.1, 122 aa)
- RplO, Ribosomal protein L15 (COG0200): BJI69_RS12230 (WP_046967238.1, 143 aa)
- RplP, Ribosomal protein L16/L10AE (COG0197): BJI69_RS12170 (WP_046967250.1, 137 aa)
- RplQ, Ribosomal protein L17 (COG0203): BJI69_RS12260 (WP_046967233.1, 128 aa)
- RplR, Ribosomal protein L18 (COG0256): BJI69_RS12215 (WP_046967241.1, 116 aa)
- RplS, Ribosomal protein L19 (COG0335): BJI69_RS00775 (WP_046981446.1, 132 aa)
- RplT, Ribosomal protein L20 (COG0292): BJI69_RS13365 (WP_046966440.1, 119 aa)
- RplU, Ribosomal protein L21 (COG0261): BJI69_RS01490 (WP_071924846.1, 104 aa)
- RplV, Ribosomal protein L22 (COG0091): BJI69_RS12160 (WP_046967252.1, 111 aa)
- RplW, Ribosomal protein L23 (COG0089): BJI69_RS12145 (WP_046967254.1, 97 aa)
- RplX, Ribosomal protein L24 (COG0198): BJI69_RS12190 (WP_046967246.1, 103 aa)
- RplY, Ribosomal protein L25 (general stress protein Ctc) (COG1825): BJI69_RS11995 (WP_071924945.1, 217 aa)
- RpmA, Ribosomal protein L27 (COG0211): BJI69_RS01485 (WP_071924845.1, 85 aa)
- RpmB, Ribosomal protein L28 (COG0227): BJI69_RS05435 (WP_046966535.1, 78 aa)
- RpmC, Ribosomal protein L29 (COG0255): BJI69_RS12175 (WP_046967249.1, 61 aa)
- RpmD, Ribosomal protein L30/L7E (COG1841): BJI69_RS12225 (WP_046967239.1, 67 aa)
- RpmE, Ribosomal protein L31 (COG0254): BJI69_RS04495 (WP_046966218.1, 81 aa)
- RpmF, Ribosomal protein L32 (COG0333): BJI69_RS21590 (WP_046968738.1, 64 aa)
- RpmG, Ribosomal protein L33 (COG0267): BJI69_RS05440 (WP_046966534.1, 54 aa)
- RpmH, Ribosomal protein L34 (COG0230): BJI69_RS07280 (WP_008211413.1, 44 aa)
- RpmI, Ribosomal protein L35 (COG0291): BJI69_RS13360 (WP_046966439.1, 65 aa)
- RpmJ, Ribosomal protein L36 (COG0257): BJI69_RS20705 (WP_029213509.1, 41 aa)
